# Alanine, aspartate and glutamate metabolism - Belliella baltica
KEGG pathway bbd00250
Organism: Belliella baltica (Prokaryotes > Bacteria > Bacteroidota > Belliella)
The steps and any description are KEGG's general ones. This genome's genes are matched to them by orthology.
Class: Metabolism > Amino acid metabolism

Reactions:
- L-Glutamate <=> Ammonia + 2-Oxoglutarate. L-Glutamate + NAD+ + H2O <=> 2-Oxoglutarate + Ammonia + NADH + H+ (R00243, EC 1.4.1.3). Catalysed by glutamate dehydrogenase (NAD(P)+): Belba_1248, Belba_2442.
- L-Glutamate <=> Ammonia + 2-Oxoglutarate. L-Glutamate + NADP+ + H2O <=> 2-Oxoglutarate + Ammonia + NADPH + H+ (R00248, EC 1.4.1.13, 1.4.1.3). Catalysed by glutamate dehydrogenase (NAD(P)+): Belba_1248, Belba_2442; glutamate synthase (NADPH) large chain: Belba_1112; glutamate synthase (NADPH) small chain: Belba_1111.
- L-Glutamine + 2-Oxoglutarate => L-Glutamate. 2 L-Glutamate + NADP+ <=> L-Glutamine + 2-Oxoglutarate + NADPH + H+ (R00114, EC 1.4.1.13). Catalysed by glutamate synthase (NADPH) large chain: Belba_1112; glutamate synthase (NADPH) small chain: Belba_1111.
- L-Glutamate => L-Glutamine. ATP + L-Glutamate + Ammonia <=> ADP + Orthophosphate + L-Glutamine (R00253, EC 6.3.1.2). Catalysed by glutamine synthetase: Belba_2256.
- L-Glutamine => Ammonia + L-Glutamate. L-Glutamine + H2O <=> L-Glutamate + Ammonia (R00256, EC 3.5.1.2, 6.3.5.5). Catalysed by glutaminase: Belba_0081; carbamoyl-phosphate synthase large subunit: Belba_0683; carbamoyl-phosphate synthase small subunit: Belba_1738.
- L-Glutamine => Carbamoyl phosphate. 2 ATP + L-Glutamine + HCO3- + H2O <=> 2 ADP + Orthophosphate + L-Glutamate + Carbamoyl phosphate (R00575, EC 6.3.5.5). Catalysed by carbamoyl-phosphate synthase large subunit: Belba_0683; carbamoyl-phosphate synthase small subunit: Belba_1738.
- 2-Oxoglutaramate => 2-Oxoglutarate. 2-Oxoglutaramate + H2O <=> 2-Oxoglutarate + Ammonia (R00269, EC 3.5.1.3). Catalysed by omega-amidase: Belba_3854.
- L-Glutamine => D-Glucosamine 6-phosphate. L-Glutamine + D-Fructose 6-phosphate <=> L-Glutamate + D-Glucosamine 6-phosphate (R00768, EC 2.6.1.16). Catalysed by glutamine---fructose-6-phosphate transaminase (isomerizing): Belba_1067.
- L-Glutamine => 5-Phosphoribosylamine. 5-Phosphoribosylamine + Diphosphate + L-Glutamate <=> L-Glutamine + 5-Phospho-alpha-D-ribose 1-diphosphate + H2O (R01072, EC 2.4.2.14). Catalysed by amidophosphoribosyltransferase: Belba_3625.
- (S)-1-Pyrroline-5-carboxylate <=> L-Glutamate. (S)-1-Pyrroline-5-carboxylate + NAD+ + 2 H2O <=> L-Glutamate + NADH + H+ (R00707, EC 1.2.1.88). Catalysed by 1-pyrroline-5-carboxylate dehydrogenase: Belba_0365.
- (S)-1-Pyrroline-5-carboxylate <=> L-Glutamate. (S)-1-Pyrroline-5-carboxylate + NADP+ + 2 H2O <=> L-Glutamate + NADPH + H+ (R00708, EC 1.2.1.88). Catalysed by 1-pyrroline-5-carboxylate dehydrogenase: Belba_0365.
- L-Alanine <=> Pyruvate. L-Alanine + 2-Oxoglutarate <=> Pyruvate + L-Glutamate (R00258, EC 2.6.1.2). Catalysed by alanine-synthesizing transaminase: Belba_0030.
- Pyruvate => L-Alanine. L-Alanine + NAD+ + H2O <=> Pyruvate + Ammonia + NADH + H+ (R00396, EC 1.4.1.1). Catalysed by alanine dehydrogenase: Belba_2303, Belba_3713.
- 2-Oxosuccinamate => Oxaloacetate. 2-Oxosuccinamate + H2O <=> Oxaloacetate + Ammonia (R00348, EC 3.5.1.3). Catalysed by omega-amidase: Belba_3854.
- L-Aspartate <=> Oxaloacetate. L-Aspartate + 2-Oxoglutarate <=> Oxaloacetate + L-Glutamate (R00355, EC 2.6.1.1). Catalysed by aspartate aminotransferase: Belba_3871.
- L-Asparagine => L-Aspartate. L-Asparagine + H2O <=> L-Aspartate + Ammonia (R00485, EC 3.5.1.1). Catalysed by L-asparaginase: Belba_1902.
- L-Aspartate <=> L-Asparagine. ATP + L-Aspartate + L-Glutamine + H2O <=> AMP + Diphosphate + L-Asparagine + L-Glutamate (R00578, EC 6.3.5.4). Catalysed by asparagine synthase (glutamine-hydrolysing): Belba_0890.
- L-Aspartate => N6-(1,2-Dicarboxyethyl)-AMP. GTP + IMP + L-Aspartate <=> GDP + Orthophosphate + N6-(1,2-Dicarboxyethyl)-AMP (R01135, EC 6.3.4.4). Catalysed by adenylosuccinate synthase: Belba_1939.
- N6-(1,2-Dicarboxyethyl)-AMP => Fumarate. N6-(1,2-Dicarboxyethyl)-AMP <=> Fumarate + AMP (R01083, EC 4.3.2.2). Catalysed by adenylosuccinate lyase: Belba_3673.
- L-Aspartate => N-Carbamoyl-L-aspartate. Carbamoyl phosphate + L-Aspartate <=> Orthophosphate + N-Carbamoyl-L-aspartate (R01397, EC 2.1.3.2). Catalysed by aspartate carbamoyltransferase catalytic subunit: Belba_1946.
- L-Aspartate => N-(L-Arginino)succinate. ATP + L-Citrulline + L-Aspartate <=> AMP + Diphosphate + N-(L-Arginino)succinate (R01954, EC 6.3.4.5). Catalysed by argininosuccinate synthase: Belba_2673.
- N-(L-Arginino)succinate => Fumarate. N-(L-Arginino)succinate <=> Fumarate + L-Arginine (R01086, EC 4.3.2.1). Catalysed by argininosuccinate lyase: Belba_2667.
